EMBL GEMs Actinophytocola xanthii 11 183: Inorganic Ion Transport and Metabolism
Organism: Actinophytocola xanthii 11 183
27 reactions and 20 genes.
The model file names no subsystems; reactions are grouped by the subsystem or pathway that their identifiers have in BiGG, VMH, KEGG or MetaCyc, so a group may be only a fragment of its pathway.

1. Glycosyl transferase
   Enterochelin + UDPglucose → H+ + UDP + Enterobactin monoglycosylated  (cytosol)
   Genes: WP_075127474.1 or WP_075129289.1

2. Glycosyl transferase
   UDPglucose + Enterobactin monoglycosylated → H+ + UDP + Salmochelin-S4  (cytosol)
   Genes: WP_075127474.1 or WP_075129289.1

3. FMNH2-dependent monooxygenase, EC 1.14.14.5
   Reduced FMN + Isethionic acid + O2 → FMN + Glycolaldehyde + H+ + H2O + Sulfite  (cytosol)
   Genes: WP_075124461.1

4. FMNH2-dependent monooxygenase (methanesulfonate), EC 1.14.14.5
   Reduced FMN + Methanesulfonate + O2 → Formaldehyde + FMN + H+ + H2O + Sulfite  (cytosol)
   Genes: WP_075124461.1

5. FMNH2-dependent monooxygenase (ethanesulfonate)
   Ethanesulfonate + Reduced FMN + O2 → Acetaldehyde + FMN + H+ + H2O + Sulfite  (cytosol)
   Genes: WP_075124461.1

6. FMNH2-dependent monooxygenase (butanesulfonate), EC 1.14.14.5
   Butanesulfonate + Reduced FMN + O2 → Butanal + FMN + H+ + H2O + Sulfite  (cytosol)
   Genes: WP_075124461.1

7. FMNH2-dependent monooxygenase (sulfoacetate)
   Reduced FMN + O2 + Sulfoacetate → FMN + Glyoxylate + H+ + H2O + Sulfite  (cytosol)
   Genes: WP_075124461.1

8. Enterochelin transport (secretion periplasm)
   Enterochelin [periplasm] + H+ [periplasm] → H+ [cytosol] + Enterochelin [extracellular space]

9. Manganese (Mn+2) transport out via proton antiport (periplasm)
   Mn2+ [cytosol] + H+ [periplasm] → H+ [cytosol] + Mn2+ [periplasm]
   Genes: WP_075124431.1 or WP_075128876.1

10. Sodium proton antiporter (H:NA is 2) (periplasm)
   Sodium [cytosol] + 2 H+ [periplasm] → 2 H+ [cytosol] + Sodium [periplasm]
   Genes: WP_075127196.1

11. Sodium transport out via proton antiport (cytoplasm to periplasm)
   Sodium [cytosol] + H+ [periplasm] → H+ [cytosol] + Sodium [periplasm]
   Genes: WP_075127477.1 or WP_075128723.1 or WP_083661417.1

12. Ammonia reversible transport (periplasm)
   Ammonium [periplasm] ⇌ Ammonium [cytosol]
   Genes: none (spontaneous)

13. O2 transport via diffusion (periplasm)
   O2 [periplasm] ⇌ O2 [cytosol]
   Genes: none (spontaneous)

14. Phosphate reversible transport via symport (periplasm)
   H+ [periplasm] + Phosphate [periplasm] ⇌ H+ [cytosol] + Phosphate [cytosol]
   Genes: WP_075128125.1

15. Salmochelin S4 transport secretion periplasm
   H+ [periplasm] + Salmochelin-S4 [periplasm] → H+ [cytosol] + Salmochelin-S4 [extracellular space]

16. Cobalt (Co+2) transport out via proton antiport (periplasm)
   Co2+ [cytosol] + H+ [periplasm] → H+ [cytosol] + Co2+ [periplasm]
   Genes: WP_075124431.1 or WP_075128876.1

17. Cobalt transport in via permease (no H+)
   Co2+ [periplasm] → Co2+ [cytosol]

18. Iron (II) transport via ABC system (periplasm)
   ATP [cytosol] + H2O [cytosol] + Fe2+ [periplasm] → ADP [cytosol] + Fe2+ [cytosol] + H+ [cytosol] + Phosphate [cytosol]
   Genes: WP_075126510.1

19. Iron (Fe+2) transport out via proton antiport (periplasm)
   Fe2+ [cytosol] + H+ [periplasm] → H+ [cytosol] + Fe2+ [periplasm]
   Genes: WP_075128876.1

20. Iron (II) transport in via proton symport (periplasm)
   Fe2+ [periplasm] + H+ [periplasm] → Fe2+ [cytosol] + H+ [cytosol]
   Genes: WP_083661879.1

21. Ferroxidase, EC 1.16.3.1
   4 Fe2+ + 4 H+ + O2 → 4 Fe3+ + 2 H2O  (periplasm)
   Genes: WP_075124601.1 or WP_083661575.1

22. Potassium transport in via proton symport (periplasm)
   H+ [periplasm] + Potassium [periplasm] → H+ [cytosol] + Potassium [cytosol]
   Genes: WP_075126194.1 or WP_083661378.1

23. Potassium transport out via proton antiport (periplasm)
   Potassium [cytosol] + H+ [periplasm] → H+ [cytosol] + Potassium [periplasm]
   Genes: WP_075128723.1 or WP_075129144.1

24. Nickle (Ni+2) transport out via proton antiport (periplasm)
   Nickel [cytosol] + H+ [periplasm] → H+ [cytosol] + Nickel [periplasm]
   Genes: WP_075124431.1 or WP_075128876.1

25. Nickel transport via ABC system (uptake, periplasm), EC 3.6.3.24
   ATP [cytosol] + H2O [cytosol] + Nickel [periplasm] → ADP [cytosol] + H+ [cytosol] + Nickel [cytosol] + Phosphate [cytosol]
   Genes: WP_075127061.1 and WP_075127064.1 and WP_083661440.1

26. Zinc (Zn+2) transport out via proton antiport (periplasm)
   Zinc [cytosol] + H+ [periplasm] → H+ [cytosol] + Zinc [periplasm]
   Genes: WP_075124431.1 or WP_075128876.1

27. Zinc transport in via permease (no H+)
   Zinc [periplasm] → Zinc [cytosol]

Genes: WP_075124431.1, WP_075128876.1, WP_075127474.1, WP_075129289.1, WP_075124461.1, WP_075126510.1, WP_083661879.1, WP_075124601.1, WP_083661575.1, WP_075126194.1, WP_083661378.1, WP_075128723.1, WP_075129144.1, WP_075127196.1, WP_075127477.1, WP_083661417.1, WP_075127061.1, WP_075127064.1, WP_083661440.1, WP_075128125.1